Peptidoglycan biosynthesis - Salinicoccus bachuensis
KEGG pathway sbah00550
Organism: Salinicoccus bachuensis (Prokaryotes > Bacteria > Bacilli > Salinicoccus)
Projected from a reference pathway through KEGG orthologs, so not all of it need apply to this organism.
Only part of this genome's gene assignments is listed here.
Class: Metabolism > Glycan biosynthesis and metabolism

Peptidoglycan is a macromolecule made of long aminosugar strands cross-linked by short peptides. It forms the cell wall in bacteria surrounding the cytoplasmic membrane. The glycan strands are typically comprised of repeating N-acetylglucosamine (GlcNAc) and N-acetylmuramic acid (MurNAc) disaccharides. Each MurNAc is linked to a peptide of three to five amino acid residues. Disaccharide subunits are first assembled on the cytoplasmic side of the bacterial membrane on a polyisoprenoid anchor (lipid I and II). Polymerization of disaccharide subunits by transglycosylases and cross-linking of glycan strands by transpeptidases occur on the other side of the membrane. Bacterial cell wall biosynthesis inhibitors form a major class of antibiotics.

Reactions:
- UDP-N-acetyl-3-(1-carboxyvinyl)-D-glucosamine => UDP-N-acetylmuramate. UDP-N-acetylmuramate + NAD+ <=> UDP-N-acetyl-3-(1-carboxyvinyl)-D-glucosamine + NADH + H+ (R03191, EC 1.3.1.98). Catalysed by UDP-N-acetylmuramate dehydrogenase: murB (RQP18_02070).
- UDP-N-acetylmuramate => UDP-N-acetylmuramoyl-L-alanine. ATP + UDP-N-acetylmuramate + L-Alanine <=> ADP + Orthophosphate + UDP-N-acetylmuramoyl-L-alanine (R03193, EC 6.3.2.8). Catalysed by UDP-N-acetylmuramate--alanine ligase: murC (RQP18_08130).
- UDP-N-acetylmuramoyl-L-alanine => UDP-N-acetylmuramoyl-L-alanyl-D-glutamate. ATP + UDP-N-acetylmuramoyl-L-alanine + D-Glutamate <=> ADP + Orthophosphate + UDP-N-acetylmuramoyl-L-alanyl-D-glutamate (R02783, EC 6.3.2.9). Catalysed by UDP-N-acetylmuramoylalanine--D-glutamate ligase: murD (RQP18_04725).
- UDP-N-acetylmuramoyl-L-alanyl-gamma-D-glutamyl-L-lysine + D-Alanyl-D-alanine => UDPMurNAc(oyl-L-Ala-D-gamma-Glu-L-Lys-D-Ala-D-Ala). ATP + UDP-N-acetylmuramoyl-L-alanyl-gamma-D-glutamyl-L-lysine + D-Alanyl-D-alanine <=> ADP + Orthophosphate + UDPMurNAc(oyl-L-Ala-D-gamma-Glu-L-Lys-D-Ala-D-Ala) (R04573, EC 6.3.2.10). Catalysed by UDP-N-acetylmuramoyl-tripeptide--D-alanyl-D-alanine ligase: murF (RQP18_10625).
- UDPMurNAc(oyl-L-Ala-D-gamma-Glu-L-Lys-D-Ala-D-Ala) + di-trans,poly-cis-Undecaprenyl phosphate => MurAc(oyl-L-Ala-D-gamma-Glu-L-Lys-D-Ala-D-Ala)-diphospho-undecaprenol. UDPMurNAc(oyl-L-Ala-D-gamma-Glu-L-Lys-D-Ala-D-Ala) + di-trans,poly-cis-Undecaprenyl phosphate <=> UMP + MurAc(oyl-L-Ala-D-gamma-Glu-L-Lys-D-Ala-D-Ala)-diphospho-undecaprenol (R05629, EC 2.7.8.13). Catalysed by phospho-N-acetylmuramoyl-pentapeptide-transferase: mraY (RQP18_04720).
- Undecaprenyl-diphospho-N-acetylmuramoyl-(N-acetylglucosamine)-L-alanyl-D-isoglutaminyl-L-lysyl-D-alanyl-D-alanine => Undecaprenyl-diphospho-N-acetylmuramoyl-(N-acetylglucosamine)-L-alanyl-D-isoglutaminyl-L-lysyl-(glycyl)-D-alanyl-D-alanine. Glycyl-tRNA(Gly) + Undecaprenyl-diphospho-N-acetylmuramoyl-(N-acetylglucosamine)-L-alanyl-D-isoglutaminyl-L-lysyl-D-alanyl-D-alanine <=> tRNA(Gly) + Undecaprenyl-diphospho-N-acetylmuramoyl-(N-acetylglucosamine)-L-alanyl-D-isoglutaminyl-L-lysyl-(glycyl)-D-alanyl-D-alanine (R08776, EC 2.3.2.16). Catalysed by peptidoglycan pentaglycine glycine transferase (the first glycine): RQP18_00885.
- UDP-N-acetylmuramoyl-L-alanyl-gamma-D-glutamyl-meso-2,6-diaminopimelate + D-Alanyl-D-alanine => UDP-N-acetylmuramoyl-L-alanyl-D-glutamyl-6-carboxy-L-lysyl-D-alanyl-D-alanine. ATP + UDP-N-acetylmuramoyl-L-alanyl-gamma-D-glutamyl-meso-2,6-diaminopimelate + D-Alanyl-D-alanine <=> ADP + Orthophosphate + UDP-N-acetylmuramoyl-L-alanyl-D-glutamyl-6-carboxy-L-lysyl-D-alanyl-D-alanine (R04617, EC 6.3.2.10). Catalysed by UDP-N-acetylmuramoyl-tripeptide--D-alanyl-D-alanine ligase: murF.
- UDP-N-acetylmuramoyl-L-alanyl-D-glutamyl-6-carboxy-L-lysyl-D-alanyl-D-alanine + di-trans,poly-cis-Undecaprenyl phosphate => Undecaprenyl-diphospho-N-acetylmuramoyl-L-alanyl-D-glutamyl-meso-2,6-diaminopimeloyl-D-alanyl-D-alanine. UDP-N-acetylmuramoyl-L-alanyl-D-glutamyl-6-carboxy-L-lysyl-D-alanyl-D-alanine + di-trans,poly-cis-Undecaprenyl phosphate <=> UMP + Undecaprenyl-diphospho-N-acetylmuramoyl-L-alanyl-D-glutamyl-meso-2,6-diaminopimeloyl-D-alanyl-D-alanine (R05630, EC 2.7.8.13). Catalysed by phospho-N-acetylmuramoyl-pentapeptide-transferase: mraY.
- UDP-N-acetyl-3-(1-carboxyvinyl)-D-glucosamine => UDP-N-acetylmuramate. UDP-N-acetylmuramate + NADP+ <=> UDP-N-acetyl-3-(1-carboxyvinyl)-D-glucosamine + NADPH + H+ (R03192, EC 1.3.1.98). Catalysed by UDP-N-acetylmuramate dehydrogenase: murB.
- D-Alanine <=> D-Alanyl-D-alanine. ATP + 2 D-Alanine <=> ADP + Orthophosphate + D-Alanyl-D-alanine (R01150, EC 6.3.2.4). Catalysed by D-alanine-D-alanine ligase: RQP18_10315.
- trans,trans-Farnesyl diphosphate => di-trans,poly-cis-Undecaprenyl diphosphate. trans,trans-Farnesyl diphosphate + 8 Isopentenyl diphosphate <=> di-trans,poly-cis-Undecaprenyl diphosphate + 8 Diphosphate (R06447, EC 2.5.1.31). Catalysed by undecaprenyl diphosphate synthase: RQP18_05155.

Other genes on the map:
- RQP18_09215: M15 family metallopeptidase [K07260; EC 3.4.17.14]
